Organism: Homo sapiens

Components:
UNC13B (Protein unc-13 homolog B, UniProt O14795)
DIRAS1 (GTP-binding protein Di-Ras1, UniProt O95057)
RAP1GDS1 (Rap1 GTPase-GDP dissociation stimulator 1, UniProt P52306)
SLC9A5 (Sodium/hydrogen exchanger 5, UniProt Q14940)
SNX20 (Sorting nexin-20, UniProt Q7Z614)
DIRAS2 (GTP-binding protein Di-Ras2, UniProt Q96HU8)

hu.MAP: huMAP3_09529.1
Evidence: machine learning method evidence used in automatic assertion (ECO:0008004)

Complex: Predicted complex DIRAS1-DIRAS2-RAP1GDS1-SLC9A5 and others
Complex Portal accession: CPX-19712